Nucleotide metabolism > purines > salvage pathway
Chenopodium quinoa, MapMan bin assignment (MapMan store resource 546)

Identifier: 6.1.3
Parent bin: Nucleotide metabolism > purines
Child terms with annotated genes: Nucleotide metabolism > purines > salvage pathway > adenine phosphoribosyltransferase (APT) (8); Nucleotide metabolism > purines > salvage pathway > hypoxanthine/guanine phosphoribosyltransferase (HPRT) (2); Nucleotide metabolism > purines > salvage pathway > adenosine kinase (ADK) (2)

Nucleotide metabolism > purines > salvage pathway > adenine phosphoribosyltransferase (APT) (8):
- aur62021175-ra
- aur62007486-ra
- aur62031533-ra
- aur62037435-ra
- aur62039942-ra
- aur62038796-ra
- aur62012411-ra
- aur62038797-ra

Nucleotide metabolism > purines > salvage pathway > hypoxanthine/guanine phosphoribosyltransferase (HPRT) (2):
aur62026618-ra, aur62034911-ra

Nucleotide metabolism > purines > salvage pathway > adenosine kinase (ADK) (2):
aur62041749-ra, aur62041343-ra
